Lipoprotein biosynthesis (signal peptide cleavage) in Palleronia salina

Class: Protein modification. Proteins placed by automatic annotation (unreviewed entries).

Other members. Genes: lspA (SAMN04488012_11166, A0A1M6K7V4)
